Organism: Enterovirga rhinocerotis. Proteins placed by automatic annotation (unreviewed entries).

Sub-pathway: heme A from heme O
Step 1 of 1: heme a synthase (EC 1.17.99.9). Genes: ctaA (EV668_2092, A0A4R7C937)
  Fe(II)-heme o + 2 A + H2O = Fe(II)-heme a + 2 AH2 [RHEA:63388]

Pathway: heme A biosynthesis (porphyrin-containing compound metabolism) in Enterovirga rhinocerotis.
